Organism: Parashewanella curva. Proteins placed by automatic annotation (unreviewed entries).

Sub-pathway: prephenate from chorismate
Step 1 of 1: chorismate mutase (EC 5.4.99.5); prephenate dehydratase (EC 4.2.1.51). Genes: pheA (D5018_05865, A0A3L8PYT7)
  chorismate = prephenate [RHEA:13897]
  prephenate + H(+) = 3-phenylpyruvate + CO2 + H2O [RHEA:21648]

Not placed at a step:
Other members. Genes: D5018_01805 (A0A3L8Q1E0)

Pathway: prephenate biosynthesis (metabolic intermediate biosynthesis) in Parashewanella curva.
